Organism: Isoptericola variabilis 225, genome GCF_000215105.1 (Actinomycetota); 2 of 2 orthologous groups of one pathway present.

- AceA, Isocitrate lyase (COG2224; EC 4.1.3.1): ISOVA_RS04460 (WP_013838063.1, 447 aa)
- AceB, Malate synthase (COG2225; EC 2.3.3.9): ISOVA_RS04455 (WP_013838062.1, 573 aa)

Pathway or system: TCA cycle, glyoxylate bypass.
